phosphatidylglycerol biosynthesis II (non-plastidic)

Organism: Salvia miltiorrhiza Bunge
Source: RedsageCyc enzyme list, placed on PMN pathways by enzyme name (computationally predicted pathway/genome database)

Identifier: PWY4FS-8
Pathway class: Phosphatidylglycerol Biosynthesis
Sub-pathways: CDP-diacylglycerol biosynthesis I
Evidence in the reference record: computational

Summary (from the reference record of this pathway):
The biosynthesis of phosphatidylglycerol occurs at three subcellular locations, chloroplast, mitochondrion and ER. The chloroplastidic pathway (phosphatidylglycerol biosynthesis I (plastidic)) utilizes acyl-ACP as the acyl-donor [PMID 16774646], whereas the non-chloroplastidic pathway (depicted here) uses acyl-CoA as the acyl-donor.

Reaction steps:
[CDP-diacylglycerol biosynthesis I]
1. glycerone phosphate + NAD(P)H + H+ => sn-glycerol 3-phosphate + NAD(P)+ (EC 1.1.1.94; GLYC3PDEHYDROGBIOSYN-RXN)
   no enzyme is linked to this step in the database
2. an acyl-CoA + sn-glycerol 3-phosphate => a 2-lysophosphatidate + coenzyme A (EC 2.3.1.15; RXN-1381)
   enzyme: acyl-CoA:sn-glycerol-3-phosphate 1-O-acyltransferase, encoded by SMIL_00008492, SMIL_00025141, SMIL_00014900, SMIL_00028037, SMIL_00027698, SMIL_00020233, SMIL_00026553, SMIL_00009381, SMIL_00028871, SMIL_00026798, SMIL_00012430, SMIL_00027179, SMIL_00027180, SMIL_00024395, SMIL_00001531, SMIL_00028823, SMIL_00019301, SMIL_00015730
3. an acyl-CoA + a 2-lysophosphatidate => a phosphatidate + coenzyme A (EC 2.3.1.51; RXN-1623)
   enzyme: acyl-CoA:1-acyl-sn-glycerol-3-phosphate 2-O-acyltransferase, encoded by SMIL_00009741, SMIL_00008936, SMIL_00025002, SMIL_00023232, SMIL_00028287, SMIL_00002763, SMIL_00005763
4. CTP + a phosphatidate + H+ => a CDP-diacylglycerol + diphosphate (EC 2.7.7.41; CDPDIGLYSYN-RXN)
   enzyme: CTP:phosphatidate cytidyltransferase, encoded by SMIL_00029177, SMIL_00009601, SMIL_00000428, SMIL_00018201, SMIL_00001293, SMIL_00011854
5. a CDP-diacylglycerol + sn-glycerol 3-phosphate => CMP + a phosphatidylglycerophosphate + H+ (EC 2.7.8.5; PHOSPHAGLYPSYN-RXN)
   enzyme: phosphatidylglycerophosphate synthase, encoded by SMIL_00003953, SMIL_00017953, SMIL_00017851, SMIL_00004005, SMIL_00029816
6. a phosphatidylglycerophosphate + H2O => a phosphatidylglycerol + phosphate (EC 3.1.3.27; PGPPHOSPHA-RXN)
   enzyme: phosphatidylglycerophosphatase, encoded by SMIL_00028155, SMIL_00009846, SMIL_00014767

Genes (39): SMIL_00008492, SMIL_00025141, SMIL_00014900, SMIL_00028037, SMIL_00027698, SMIL_00020233, SMIL_00026553, SMIL_00009381, SMIL_00028871, SMIL_00026798, SMIL_00012430, SMIL_00027179, SMIL_00027180, SMIL_00024395, SMIL_00001531, SMIL_00028823, SMIL_00019301, SMIL_00015730, SMIL_00009741, SMIL_00008936, SMIL_00025002, SMIL_00023232, SMIL_00028287, SMIL_00002763, SMIL_00005763, SMIL_00029177, SMIL_00009601, SMIL_00000428, SMIL_00018201, SMIL_00001293, SMIL_00011854, SMIL_00003953, SMIL_00017953, SMIL_00017851, SMIL_00004005, SMIL_00029816, SMIL_00028155, SMIL_00009846, SMIL_00014767
